A KEGG organism pathway
Organism: Lactobacillus mulieris (Prokaryotes > Bacteria > Bacilli > Lactobacillus)
Genes are placed on KEGG's reference pathway by orthology. The organism may not use every step.
Only part of this genome's gene assignments is listed here.

## Reactions
- NADP+ => NADPH. beta-D-Glucose 6-phosphate + NADP+ <=> D-Glucono-1,5-lactone 6-phosphate + NADPH + H+ (R02736, EC 1.1.1.363, 1.1.1.49). Catalysed by glucose-6-phosphate 1-dehydrogenase: zwf (PUW59_01705).
- L-Ornithine => Putrescine. L-Ornithine <=> Putrescine + CO2 (R00670, EC 4.1.1.17). Catalysed by ornithine decarboxylase: PUW59_01565.

This pathway is Glutathione metabolism - Lactobacillus mulieris.
KEGG pathway lmul00480
Class: Metabolism > Metabolism of other amino acids
